# Histidine metabolism - Pseudomonas pergaminensis
KEGG pathway ppeg00340
Organism: Pseudomonas pergaminensis (Prokaryotes > Bacteria > other Gammaproteobacteria > Pseudomonas)
Derived from the reference map by orthology, which does not show that the pathway is active here.
Only part of this genome's gene assignments is listed here.
Class: Metabolism > Amino acid metabolism

[Histidine biosynthesis, PRPP => histidine (module M00026, complete in this genome)]
1) 5-Phospho-alpha-D-ribose 1-diphosphate <=> 1-(5-Phospho-D-ribosyl)-ATP. 1-(5-Phospho-D-ribosyl)-ATP + Diphosphate <=> ATP + 5-Phospho-alpha-D-ribose 1-diphosphate (R01071, EC 2.4.2.17). Catalysed by ATP phosphoribosyltransferase: hisG (KUA23_04710).
2) 1-(5-Phospho-D-ribosyl)-ATP => Phosphoribosyl-AMP. Reaction R04035.
3) Phosphoribosyl-AMP => 5-(5-Phospho-D-ribosylaminoformimino)-1-(5-phosphoribosyl)-imidazole-4-carboxamide. Phosphoribosyl-AMP + H2O <=> 5-(5-Phospho-D-ribosylaminoformimino)-1-(5-phosphoribosyl)-imidazole-4-carboxamide (R04037, EC 3.5.4.19). Catalysed by phosphoribosyl-AMP cyclohydrolase: hisI (KUA23_01940), hisI (KUA23_29825).
4) 5-(5-Phospho-D-ribosylaminoformimino)-1-(5-phosphoribosyl)-imidazole-4-carboxamide <=> N-(5'-Phospho-D-1'-ribulosylformimino)-5-amino-1-(5''-phospho-D-ribosyl)-4-imidazolecarboxamide (R04640, EC 5.3.1.16). Catalysed by phosphoribosylformimino-5-aminoimidazole carboxamide ribotide isomerase: hisA (KUA23_01660).
5) N-(5'-Phospho-D-1'-ribulosylformimino)-5-amino-1-(5''-phospho-D-ribosyl)-4-imidazolecarboxamide => D-erythro-1-(Imidazol-4-yl)glycerol 3-phosphate. N-(5'-Phospho-D-1'-ribulosylformimino)-5-amino-1-(5''-phospho-D-ribosyl)-4-imidazolecarboxamide + L-Glutamine <=> D-erythro-1-(Imidazol-4-yl)glycerol 3-phosphate + 1-(5'-Phosphoribosyl)-5-amino-4-imidazolecarboxamide + L-Glutamate (R04558, EC 4.3.2.10). Catalysed by imidazole glycerol-phosphate synthase subunit HisF: hisF (KUA23_01665); imidazole glycerol-phosphate synthase subunit HisH: hisH (KUA23_01650).
6) D-erythro-1-(Imidazol-4-yl)glycerol 3-phosphate => 3-(Imidazol-4-yl)-2-oxopropyl phosphate. D-erythro-1-(Imidazol-4-yl)glycerol 3-phosphate <=> 3-(Imidazol-4-yl)-2-oxopropyl phosphate + H2O (R03457, EC 4.2.1.19). Catalysed by imidazoleglycerol-phosphate dehydratase: hisB (KUA23_01645).
7) 3-(Imidazol-4-yl)-2-oxopropyl phosphate <=> L-Histidinol phosphate. Reaction R03243.
8) L-Histidinol phosphate => L-Histidinol. Reaction R03013.
9) L-Histidinol => L-Histidinal. L-Histidinol + NAD+ <=> L-Histidinal + NADH + H+ (R03012, EC 1.1.1.23). Catalysed by histidinol dehydrogenase: hisD (KUA23_04715).
10) L-Histidinal => L-Histidine. L-Histidinal + H2O + NAD+ <=> L-Histidine + NADH + H+ (R01163, EC 1.1.1.23). Catalysed by histidinol dehydrogenase: hisD.

[Histidine degradation, histidine => N-formiminoglutamate => glutamate (module M00045, complete in this genome)]
1) L-Histidine => Urocanate. L-Histidine <=> Urocanate + Ammonia (R01168, EC 4.3.1.3). Catalysed by histidine ammonia-lyase: KUA23_02210.
2) Urocanate => 4-Imidazolone-5-propanoate. 4-Imidazolone-5-propanoate <=> Urocanate + H2O (R02914, EC 4.2.1.49). Catalysed by urocanate hydratase: hutU (KUA23_01805).
3) 4-Imidazolone-5-propanoate => N-Formimino-L-glutamate. 4-Imidazolone-5-propanoate + H2O <=> N-Formimino-L-glutamate (R02288, EC 3.5.2.7). Catalysed by imidazolonepropionase: hutI (KUA23_01845).
4) N-Formimino-L-glutamate => N-Formyl-L-glutamate. Reaction R02286.
5) N-Formyl-L-glutamate => L-Glutamate. N-Formyl-L-glutamate + H2O <=> Formate + L-Glutamate (R00525, EC 3.5.1.68). Catalysed by N-formylglutamate deformylase: hutG (KUA23_01850).

[Further reactions]
  L-Glutamate + L-Cysteine => gamma-L-Glutamyl-L-cysteine. ATP + L-Glutamate + L-Cysteine <=> ADP + Orthophosphate + gamma-L-Glutamyl-L-cysteine (R00894, EC 6.3.2.2). Catalysed by glutamate---cysteine ligase: gshA (KUA23_01225).
  Imidazole-4-acetaldehyde => Imidazole-4-acetate. Imidazole-4-acetaldehyde + NAD+ + H2O <=> Imidazole-4-acetate + NADH + H+ (R04065, EC 1.2.1.3). Catalysed by aldehyde dehydrogenase (NAD+): KUA23_14745.
  N-Methylhistamine => Methylimidazole acetaldehyde. N-Methylhistamine + H2O + Oxygen <=> Methylimidazole acetaldehyde + Ammonia + Hydrogen peroxide (R04674, EC 1.4.3.4). Catalysed by monoamine oxidase: KUA23_19920.

[Modules complete in this genome]
  Histidine biosynthesis, PRPP => histidine (M00026)
  Histidine degradation, histidine => N-formiminoglutamate => glutamate (M00045)
